Pathway: Galactose metabolism - Dickeya poaceiphila
KEGG pathway dic00052
Organism: Dickeya poaceiphila (Prokaryotes > Bacteria > Enterobacteria > Dickeya)
Projected from a reference pathway through KEGG orthologs, so not all of it need apply to this organism.
Class: Metabolism > Carbohydrate metabolism

Galactose degradation, Leloir pathway, galactose => alpha-D-glucose-1P (module M00632, complete in this genome)
(1) D-Galactose <=> alpha-D-Galactose (R10619, EC 5.1.3.3). Catalysed by aldose 1-epimerase: galM (Dpoa569_002511).
(2) alpha-D-Galactose => alpha-D-Galactose 1-phosphate. ATP + alpha-D-Galactose <=> ADP + alpha-D-Galactose 1-phosphate (R01092, EC 2.7.1.6). Catalysed by galactokinase: galK (Dpoa569_002510).
(3) alpha-D-Galactose 1-phosphate + UDP-glucose <=> UDP-alpha-D-galactose + D-Glucose 1-phosphate. UDP-glucose + alpha-D-Galactose 1-phosphate <=> D-Glucose 1-phosphate + UDP-alpha-D-galactose (R00955, EC 2.7.7.12). Catalysed by UDPglucose--hexose-1-phosphate uridylyltransferase: galT (Dpoa569_002509).
(4) UDP-alpha-D-galactose <=> UDP-glucose. UDP-glucose <=> UDP-alpha-D-galactose (R00291, EC 5.1.3.2). Catalysed by UDP-glucose 4-epimerase: galE (Dpoa569_002508).

Further reactions
D-Tagatose 6-phosphate <=> D-Tagatose 1,6-bisphosphate. D-Tagatose 6-phosphate + ATP <=> D-Tagatose 1,6-bisphosphate + ADP (R03236, EC 2.7.1.11). Catalysed by 6-phosphofructokinase 1: pfkA (Dpoa569_000151).
D-Tagatose 6-phosphate <=> D-Tagatose 1,6-bisphosphate. CTP + D-Tagatose 6-phosphate <=> CDP + D-Tagatose 1,6-bisphosphate (R03237, EC 2.7.1.11). Catalysed by 6-phosphofructokinase 1: pfkA.
D-Tagatose 6-phosphate <=> D-Tagatose 1,6-bisphosphate. UTP + D-Tagatose 6-phosphate <=> UDP + D-Tagatose 1,6-bisphosphate (R03238, EC 2.7.1.11). Catalysed by 6-phosphofructokinase 1: pfkA.
D-Tagatose 6-phosphate <=> D-Tagatose 1,6-bisphosphate. ITP + D-Tagatose 6-phosphate <=> IDP + D-Tagatose 1,6-bisphosphate (R03239, EC 2.7.1.11). Catalysed by 6-phosphofructokinase 1: pfkA.
Lactose => alpha-D-Glucose + D-Galactose. Lactose + H2O <=> alpha-D-Glucose + D-Galactose (R01678, EC 3.2.1.23). Catalysed by beta-galactosidase: Dpoa569_002410.
alpha-D-Glucose <=> alpha-D-Glucose 6-phosphate. ATP + alpha-D-Glucose <=> ADP + alpha-D-Glucose 6-phosphate (R01786, EC 2.7.1.2). Catalysed by glucokinase: Dpoa569_003857.
Galactan => D-Galactose. Galactan + H2O <=> D-Galactose + Galactan (R01105, EC 3.2.1.23). Catalysed by beta-galactosidase: Dpoa569_002410.
alpha-D-Galactosyl-(1->3)-1D-myo-inositol <=> D-Galactose + myo-Inositol. alpha-D-Galactosyl-(1->3)-1D-myo-inositol + H2O <=> myo-Inositol + D-Galactose (R01194, EC 3.2.1.22). Catalysed by alpha-galactosidase: Dpoa569_002327.
Raffinose => Sucrose. Raffinose + H2O <=> D-Galactose + Sucrose (R01103, EC 3.2.1.22). Catalysed by alpha-galactosidase: Dpoa569_002327.
Sucrose => D-Glucose + D-Fructose. Sucrose + H2O <=> D-Fructose + D-Glucose (R00801, EC 3.2.1.20, 3.2.1.26). Catalysed by alpha-glucosidase: Dpoa569_001517; beta-fructofuranosidase: Dpoa569_003603.
Raffinose => Melibiose. Raffinose + H2O <=> Melibiose + D-Fructose (R02410, EC 3.2.1.26). Catalysed by beta-fructofuranosidase: Dpoa569_003603.
Melibiose => D-Galactose + D-Glucose. Melibiose + H2O <=> D-Galactose + D-Glucose (R01101, EC 3.2.1.22). Catalysed by alpha-galactosidase: Dpoa569_002327.
Stachyose => D-Galactose + Raffinose. Stachyose + H2O <=> Raffinose + D-Galactose (R03634, EC 3.2.1.22). Catalysed by alpha-galactosidase: Dpoa569_002327.
Stachyose => D-Gal alpha 1->6D-Gal alpha 1->6D-Glucose. Stachyose + H2O <=> D-Gal alpha 1->6D-Gal alpha 1->6D-Glucose + D-Fructose (R03635, EC 3.2.1.26). Catalysed by beta-fructofuranosidase: Dpoa569_003603.
D-Gal alpha 1->6D-Gal alpha 1->6D-Glucose => Melibiose + D-Galactose. D-Gal alpha 1->6D-Gal alpha 1->6D-Glucose + H2O <=> D-Galactose + Melibiose (R05549, EC 3.2.1.22). Catalysed by alpha-galactosidase: Dpoa569_002327.
D-Glucose 1-phosphate <=> UDP-glucose. UTP + D-Glucose 1-phosphate <=> Diphosphate + UDP-glucose (R00289, EC 2.7.7.9). Catalysed by UTP--glucose-1-phosphate uridylyltransferase: galU (Dpoa569_001988), Dpoa569_002467.
D-Glucose 1-phosphate <=> alpha-D-Glucose 6-phosphate (R00959, EC 5.4.2.2). Catalysed by phosphoglucomutase: Dpoa569_002557.
3-beta-D-Galactosyl-sn-glycerol <=> Glycerol + D-Galactose. 3-beta-D-Galactosyl-sn-glycerol + H2O <=> D-Galactose + Glycerol (R01104, EC 3.2.1.22). Catalysed by alpha-galactosidase: Dpoa569_002327.
Epimelibiose <=> D-Mannose + D-Galactose. Epimelibiose + H2O <=> D-Mannose + D-Galactose (R01329, EC 3.2.1.22). Catalysed by alpha-galactosidase: Dpoa569_002327.
Melibiitol <=> D-Sorbitol + D-Galactose. Melibiitol + H2O <=> D-Sorbitol + D-Galactose (R02926, EC 3.2.1.22). Catalysed by alpha-galactosidase: Dpoa569_002327.

Modules complete in this genome
Galactose degradation, Leloir pathway, galactose => alpha-D-glucose-1P (M00632)
UDP-Gal biosynthesis, Gal => UDP-Gal (M00554)
